Chromatin organisation > post-translational histone modification > PRC1 bifunctional histone ubiquitination and methylation reader complex > associated factors
Carpinus fangiana, MapMan bin assignment (PLAZA 5.0)

Identifier: 12.3.6.2
Parent bin: Chromatin organisation > post-translational histone modification > PRC1 bifunctional histone ubiquitination and methylation reader complex
Child terms with annotated genes: Chromatin organisation > post-translational histone modification > PRC1 bifunctional histone ubiquitination and methylation reader complex > associated factors > methylation reader (SHL/EBS) (1); Chromatin organisation > post-translational histone modification > PRC1 bifunctional histone ubiquitination and methylation reader complex > associated factors > methylation reader (Alfin) (5); Chromatin organisation > post-translational histone modification > PRC1 bifunctional histone ubiquitination and methylation reader complex > associated factors > regulatory protein (VAL) (2)

Chromatin organisation > post-translational histone modification > PRC1 bifunctional histone ubiquitination and methylation reader complex > associated factors > methylation reader (SHL/EBS) (1):
Cfa000164

Chromatin organisation > post-translational histone modification > PRC1 bifunctional histone ubiquitination and methylation reader complex > associated factors > methylation reader (Alfin) (5):
- Cfa001312
- Cfa003035
- Cfa003547
- Cfa004420
- Cfa017199

Chromatin organisation > post-translational histone modification > PRC1 bifunctional histone ubiquitination and methylation reader complex > associated factors > regulatory protein (VAL) (2):
Cfa011836, Cfa017036
